EMBL GEMs Streptomyces caatingaensis CMAA 1322: Transport, Outer Membrane
Organism: Streptomyces caatingaensis CMAA 1322
16 reactions and 2 genes.
The model file names no subsystems; reactions are grouped by the subsystem or pathway that their identifiers have in BiGG, VMH, KEGG or MetaCyc, so a group may be only a fragment of its pathway.

- 3,4-Dihydroxybenzoate [extracellular space] ⇌ 3,4-Dihydroxybenzoate [periplasm]. 3,4DHBZt2, no gene assigned.
- 3-Methylbutanoic acid [extracellular space] ⇌ 3-Methylbutanoic acid [periplasm]. 3-methylbutanoic acid transport via diffusion (extracellular to periplasm), encoded by WP_078871266.1.
- 4-Hydroxybenzaldehyde [extracellular space] ⇌ 4-Hydroxybenzaldehyde [periplasm]. 4-hydroxybenzaldehyde transport via diffusion (extracellular to periplasm), encoded by WP_078871266.1.
- 4-Hydroxybenzoate [extracellular space] ⇌ 4-Hydroxybenzoate [periplasm]. 4-Hydroxybenzoate transport (extracellular), encoded by WP_078871266.1.
- Arsenate [extracellular space] ⇌ Arsenate [periplasm]. Arsenate transporter (extracellular to periplasm), encoded by WP_078871266.1.
- Benzaldehyde [periplasm] ⇌ Benzaldehyde [extracellular space]. Benzaldehyde transport via diffusion (Extra-organism to periplasm), encoded by WP_078871266.1.
- Benzoate [extracellular space] ⇌ Benzoate [periplasm]. Benzoate transport via diffusion (extracellular to periplasm), encoded by WP_078871266.1.
- Deoxyadenosine [extracellular space] ⇌ Deoxyadenosine [periplasm]. Deoxyadenosine transport via diffusion (extracellular to periplasm), no gene assigned.
- Deoxycytidine [extracellular space] ⇌ Deoxycytidine [periplasm]. Deoxycytidine transport via diffusion (extracellular to periplasm), no gene assigned.
- Guanine [extracellular space] ⇌ Guanine [periplasm]. Guanine transport via diffusion (extracellular to periplasm), encoded by WP_078871266.1.
- 4-Hydroxyphenylacetate [extracellular space] ⇌ 4-Hydroxyphenylacetate [periplasm]. 4-hydroxyphenylacetate transport via diffusion (extracellular to periplasm), encoded by WP_049719346.1.
- Isobutyrate [extracellular space] ⇌ Isobutyrate [periplasm]. Isobutyrate transport via diffusion (extracellular to periplasm), encoded by WP_078871266.1.
- Inosine [extracellular space] ⇌ Inosine [periplasm]. Inosine transport via diffusion (extracellular to periplasm), no gene assigned.
- Oxalate [extracellular space] ⇌ Oxalate [periplasm]. Oxalate:Formate antiporter (extracellular to periplasm), encoded by WP_078871266.1.
- Protoheme [periplasm] → Protoheme [extracellular space]. Protoheme transport irreversible out via diffusion (periplasm to extracellular), no gene assigned.
- Toluene [extracellular space] ⇌ Toluene [periplasm]. Toluene  outer membrane porin transport, encoded by WP_078871266.1.